CDP-diacylglycerol biosynthesis in Eubacterium ramulus ATCC 29099

Class: Phospholipid metabolism. Proteins placed by automatic annotation (unreviewed entries).

Sub-pathway: CDP-diacylglycerol from sn-glycerol 3-phosphate
Step 3 of 3: phosphatidate cytidylyltransferase (EC 2.7.7.41). Genes: HMPREF0373_00838 (U2RH14)
  a 1,2-diacyl-sn-glycero-3-phosphate + CTP + H(+) = a CDP-1,2-diacyl-sn-glycerol + diphosphate [RHEA:16229]
